Organism: Sedimentitalea nanhaiensis. Proteins placed by automatic annotation (unreviewed entries).

Sub-pathway: L-ectoine from L-aspartate 4-semialdehyde
Step 1 of 3: diaminobutyrate--2-oxoglutarate transaminase (EC 2.6.1.76). Genes: SAMN05216236_11941 (A0A1I7CSA1)
  L-2,4-diaminobutanoate + 2-oxoglutarate = L-aspartate 4-semialdehyde + L-glutamate [RHEA:11160]
Step 2 of 3: diaminobutyrate acetyltransferase (EC 2.3.1.178). Genes: ectA (SAMN05216236_11940, A0A1I7CS67)
  L-2,4-diaminobutanoate + acetyl-CoA = (2S)-4-acetamido-2-aminobutanoate + CoA + H(+) [RHEA:16901]
Step 3 of 3: ectoine synthase (EC 4.2.1.108). Genes: ectC (SAMN05216236_11942, A0A1I7CS99)
  (2S)-4-acetamido-2-aminobutanoate = L-ectoine + H2O [RHEA:17281]

Pathway: ectoine biosynthesis (amine and polyamine biosynthesis) in Sedimentitalea nanhaiensis.
